CTP biosynthesis via de novo pathway in Pseudoclavibacter chungangensis

Class: Pyrimidine metabolism. Proteins placed by automatic annotation (unreviewed entries).

Sub-pathway: UDP from UMP (UMPK route)
Step 1 of 1: UMP kinase (EC 2.7.4.22). Genes: pyrH (F8O01_04675, A0A7J5BYY6)
  UMP + ATP = UDP + ADP [RHEA:24400]

Sub-pathway: CTP from UDP
Step 2 of 2: CTP synthase (glutamine hydrolyzing) (EC 6.3.4.2). Genes: pyrG (F8O01_15575, A0A7J5BQG2)
  UTP + L-glutamine + ATP + H2O = CTP + L-glutamate + ADP + phosphate + 2 H(+) [RHEA:26426]
  L-glutamine + H2O = L-glutamate + NH4(+) [RHEA:15889]
  UTP + NH4(+) + ATP = CTP + ADP + phosphate + 2 H(+) [RHEA:16597]
